One subsystem of AGORA2 Roseburia intestinalis ERR2221171, a genome-scale metabolic model of Roseburia intestinalis ERR2221171, version 2.01: 12 reactions and 9 genes.

- chorismate + L-glutamine => 4-amino-4-deoxychorismate + L-glutamate in the cytosol. 4-amino-4-deoxychorismate synthase (EC 2.6.1.85), encoded by ERR2221171.contigs.RAST.CDS.1172.
- ATP + Dihydropteroate + L-glutamate => ADP + 7,8-Dihydrofolate + H+ + phosphate in the cytosol. dihydrofolate synthase (EC 6.3.2.12), encoded by ERR2221171.contigs.RAST.CDS.797 and ERR2221171.contigs.RAST.CDS.797.
- 7,8-Dihydrofolate + NADP+ <=> Folate + NADPH in the cytosol. dihydrofolate reductase (EC 1.5.1.3), encoded by ERR2221171.contigs.RAST.CDS.1501.
- 7,8-Dihydrofolate + H+ + NADPH <=> NADP+ + 5,6,7,8-Tetrahydrofolate in the cytosol. Dihydrofolate Reductase (EC 1.5.1.3), encoded by ERR2221171.contigs.RAST.CDS.1501.
- ATP + L-glutamate + 5,6,7,8-Tetrahydrofolate => ADP + H+ + phosphate + Tetrahydrofolyl-[Glu](2) in the cytosol. TetrahydrofolateL-glutamate gamma-ligase (ADP-forming) (EC 6.3.2.17), encoded by ERR2221171.contigs.RAST.CDS.797 and ERR2221171.contigs.RAST.CDS.797.
- ATP + Formate + 5,6,7,8-Tetrahydrofolate => 10-Formyltetrahydrofolate + ADP + phosphate in the cytosol. Formate-Tetrahydrofolate Ligase (EC 6.3.2.17), encoded by ERR2221171.contigs.RAST.CDS.2798.
- 10-Formyltetrahydrofolate + ATP + 4 L-glutamate => 10-formyltetrahydrofolate-[Glu](5) + ADP + 3 H2O + H+ + phosphate in the cytosol. Folylpolyglutamate Synthetase (10Fthf) (EC 6.3.2.17), encoded by ERR2221171.contigs.RAST.CDS.797 and ERR2221171.contigs.RAST.CDS.797.
- H2O + 5,10-Methenyltetrahydrofolate <=> 10-Formyltetrahydrofolate + H+ in the cytosol. Methenyltetrahydrofolate Cyclohydrolase (EC 3.5.4.9), encoded by ERR2221171.contigs.RAST.CDS.2798 or (ERR2221171.contigs.RAST.CDS.1994 and ERR2221171.contigs.RAST.CDS.1994).
- 5-Formiminotetrahydrofolate + 2 H+ <=> 5,10-Methenyltetrahydrofolate + Ammonium in the cytosol. Formiminotetrahydrofolate Cyclodeaminase (Ec 4.3.1.4) (EC 3.2.1.18), encoded by ERR2221171.contigs.RAST.CDS.1995.
- 5,10-Methylenetetrahydrofolate + NADP+ <=> 5,10-Methenyltetrahydrofolate + NADPH in the cytosol. Methylenetetrahydrofolate Dehydrogenase (NADP) (EC 1.5.1.5), encoded by ERR2221171.contigs.RAST.CDS.1994 and ERR2221171.contigs.RAST.CDS.1994.
- 5-formyltetrahydrofolate(2-) + ATP => ADP + 5,10-Methenyltetrahydrofolate + phosphate in the cytosol. 5-Formethyltetrahydrofolate Cyclo-Ligase (EC 6.3.3.2), encoded by ERR2221171.contigs.RAST.CDS.2095.
- 5-Methyltetrahydrofolate + NADP+ <=> 2 H+ + 5,10-Methylenetetrahydrofolate + NADPH in the cytosol. methylenetetrahydrofolate reductase NADPH2 (EC 1.5.1.20), encoded by ERR2221171.contigs.RAST.CDS.1198 or ERR2221171.contigs.RAST.CDS.1112.

Subsystem: Folate metabolism